One subsystem of EMBL GEMs Nocardia mexicana NBRC 108244, a genome-scale metabolic model of Nocardia mexicana NBRC 108244: 6 reactions and 7 genes.
The model file names no subsystems; reactions are grouped by the subsystem or pathway that their identifiers have in BiGG, VMH, KEGG or MetaCyc, so a group may be only a fragment of its pathway.

1. Acetyl CoA C acyltransferase  decanoyl CoA, EC 2.3.1.16
   Acetyl-CoA + Decanoyl CoA <=> 3-Oxododecanoyl-CoA + CoA  (cytosol)
   Genes: WP_068031733.1

2. Acetyl CoA C acyltransferase  dodecanoyl CoA
   Acetyl-CoA + Dodecanoyl CoA n C120CoA <=> 3-Oxotetradecanoyl-CoA + CoA  (cytosol)
   Genes: WP_068031733.1

3. Acyl CoA dehydrogenase  2 methylbutnoyl CoA, EC 1.3.99.2
   O2 + 2 2-Methylbutanoyl-CoA => 2 H2O + 2 Trans-2-Methylbut-2-enoyl-CoA  (cytosol)
   Genes: WP_068015113.1 or WP_084519939.1

4. Acyl CoA dehydrogenase  decanoyl CoA, EC 1.1.1, 1.3.99.3
   NAD+ + Decanoyl CoA <=> Trans-Dec-2-enoyl-CoA + H+ + NADH  (cytosol)
   Genes: WP_068014415.1 or WP_068024699.1

5. Acyl CoA dehydrogenase  dodecanoyl CoA
   NAD+ + Dodecanoyl CoA n C120CoA <=> H+ + NADH + Trans Dodec 2 enoyl CoA  (cytosol)
   Genes: WP_068014415.1 or WP_068024699.1

6. B-ketoacyl synthetase (n-C14:0), EC 2.3.1.41
   Acetyl-CoA + 17 H+ + 6 Malonyl-CoA + 12 NADPH => 6 CO2 + 7 CoA + 5 H2O + 12 NADP+ + Tetradecanoate (n-C14:0)  (cytosol)
   Genes: WP_068014611.1 and WP_068026191.1

Subsystem: Lipids